Organism: Homo sapiens

Components:
- CYP24A1 (1,25-dihydroxyvitamin D(3) 24-hydroxylase, mitochondrial, UniProt Q07973)
- LARS2 (Leucine--tRNA ligase, mitochondrial, UniProt Q15031)
- SUSD4 (Sushi domain-containing protein 4, UniProt Q5VX71)
- CBR4 (3-oxoacyl-[acyl-carrier-protein] reductase, UniProt Q8N4T8)
- HSD17B8 ((3R)-3-hydroxyacyl-CoA dehydrogenase, UniProt Q92506)
- MOCOS (Molybdenum cofactor sulfurase, UniProt Q96EN8)

hu.MAP: huMAP3_09087.1
Evidence: machine learning method evidence used in automatic assertion (ECO:0008004)

Complex: Predicted complex CBR4-CYP24A1-HSD17B8-LARS2 and others
Complex Portal accession: CPX-23885